Subunit: RMC1
Organism: Homo sapiens

Predicted complexes listed under this subunit:
1. SP6, MON1A, RMC1 [hu.MAP2]
2. TNFSF10, SP6, MON1A, DNAAF3, RMC1 [hu.MAP3]
3. SP6, MON1A, DNAAF3, RMC1 [hu.MAP, hu.MAP2, hu.MAP3]